Organism: Musa acuminata
Source: MapMan bin assignment (PLAZA 5.0)

Genes assigned to this bin (1):
- Ma08_g00350

MapMan bin: Chromatin organisation > organelle machinery > plastid nucleoid-associated activities > DNA-binding factor (PEND)
Identifier: 12.6.2.1
Parent bin: Chromatin organisation > organelle machinery > plastid nucleoid-associated activities
